One subsystem of AGORA2 Brevibacillus brevis FJAT 0809 GLX, a genome-scale metabolic model of Brevibacillus brevis FJAT 0809 GLX, version 2.01: 4 reactions and 10 genes.

1. Cystathionine Gamma-Lyase, EC 4.4.1.1
   H2O + selenomethionine <-> 2-Oxobutanoate + Methaneselenol + Ammonium  (cytosol)
   Genes: 1129895.3.4073.peg

2. Se-Adenosylselenohomocysteine Hydrolase, EC 3.3.1.1
   H2O + Se-Adenosylselenohomocysteine -> Adenosine + Selenohomocysteine  (cytosol)
   Genes: MYS_RS0115125 or EL268_RS24255 or WP_016743561.1 or MYS_RS0128460

3. Selanocystathionine Beta-Synthase, EC 4.2.1.22
   Selenohomocysteine + L-serine -> H2O + Selenocystathionine  (cytosol)
   Genes: MYS_RS0120710

4. selenocysteine synthase, EC 2.9.1.1
   Selenophosphate + L-Seryl-tRNA(Sec) -> H+ + phosphate + L-Selenocysteinyl-tRNA(Sec)  (cytosol)
   Genes: WP_016742730.1 or WP_016743703.1 or MYS_RS0123405 or MYS_RS0129250

Genes: 1129895.3.4073.peg, MYS_RS0115125, EL268_RS24255, WP_016743561.1, MYS_RS0128460, WP_016742730.1, WP_016743703.1, MYS_RS0123405, MYS_RS0129250, MYS_RS0120710

Subsystem: Selenoamino acid metabolism